Organism: Oryza nivara
Source: PlantRegMap (part 7 of 8)
Method: promoter scan with the factor's binding motif, no further support

Genes with the motif in their promoter, continued:
ONIVA08G19590, ONIVA08G19650, ONIVA08G19670, ONIVA08G19730, ONIVA08G19760, ONIVA08G19770, ONIVA08G19780, ONIVA08G19810, ONIVA08G19820, ONIVA08G19830, ONIVA08G19840, ONIVA08G19850, ONIVA08G19870, ONIVA08G19880, ONIVA08G19930, ONIVA08G19940, ONIVA08G19950, ONIVA08G19980, ONIVA08G19990, ONIVA08G20000, ONIVA08G20010, ONIVA08G20020, ONIVA08G20030, ONIVA08G20050, ONIVA08G20090,
ONIVA08G20170, ONIVA08G20180, ONIVA08G20200, ONIVA08G20210, ONIVA08G20220, ONIVA08G20230, ONIVA08G20240, ONIVA08G20250, ONIVA08G20260, ONIVA08G20280, ONIVA08G20300, ONIVA08G20340, ONIVA08G20370, ONIVA08G20420, ONIVA08G20430, ONIVA08G20440, ONIVA08G20450, ONIVA08G20460, ONIVA08G20500, ONIVA08G20570, ONIVA08G20580, ONIVA08G20610, ONIVA08G20620, ONIVA08G20650, ONIVA08G20660,
ONIVA08G20670, ONIVA08G20690, ONIVA08G20700, ONIVA08G20730, ONIVA08G20760, ONIVA08G20770, ONIVA08G20810, ONIVA08G20840, ONIVA08G20850, ONIVA08G20880, ONIVA08G20920, ONIVA08G20960, ONIVA08G20980, ONIVA08G21000, ONIVA08G21030, ONIVA08G21040, ONIVA08G21070, ONIVA08G21120, ONIVA08G21160, ONIVA08G21170, ONIVA08G21180, ONIVA08G21200, ONIVA08G21210, ONIVA08G21280, ONIVA08G21290,
ONIVA08G21330, ONIVA08G21420, ONIVA08G21470, ONIVA08G21480, ONIVA08G21490, ONIVA08G21500, ONIVA08G21520, ONIVA08G21530, ONIVA08G21540, ONIVA08G21550, ONIVA08G21560, ONIVA08G21580, ONIVA08G21600, ONIVA08G21610, ONIVA08G21630, ONIVA08G21640, ONIVA08G21650, ONIVA08G21670, ONIVA08G21680, ONIVA08G21690, ONIVA08G21710, ONIVA08G21770, ONIVA08G21940, ONIVA08G21950, ONIVA08G21980,
ONIVA08G22000, ONIVA08G22020, ONIVA08G22030, ONIVA08G22040, ONIVA08G22050, ONIVA08G22060, ONIVA08G22140, ONIVA08G22210, ONIVA08G22230, ONIVA08G22240, ONIVA08G22260, ONIVA08G22280, ONIVA08G22290, ONIVA08G22340, ONIVA08G22370, ONIVA08G22380, ONIVA08G22390, ONIVA08G22430, ONIVA08G22460, ONIVA08G22500, ONIVA08G22510, ONIVA08G22600, ONIVA08G22610, ONIVA08G22640, ONIVA08G22660,
ONIVA08G22670, ONIVA08G22680, ONIVA08G22690, ONIVA08G22700, ONIVA08G22710, ONIVA08G22750, ONIVA08G22780, ONIVA08G22790, ONIVA08G22800, ONIVA08G22830, ONIVA08G22870, ONIVA08G22890, ONIVA08G22910, ONIVA08G22920, ONIVA08G22990, ONIVA08G23000, ONIVA08G23010, ONIVA08G23030, ONIVA08G23050, ONIVA08G23070, ONIVA08G23080, ONIVA08G23110, ONIVA08G23120, ONIVA08G23130, ONIVA08G23200,
ONIVA08G23210, ONIVA08G23250, ONIVA08G23260, ONIVA08G23320, ONIVA08G23360, ONIVA08G23390, ONIVA08G23420, ONIVA08G23430, ONIVA08G23440, ONIVA08G23450, ONIVA08G23490, ONIVA08G23510, ONIVA08G23520, ONIVA08G23550, ONIVA08G23590, ONIVA08G23620, ONIVA08G23630, ONIVA08G23640, ONIVA08G23650, ONIVA08G23700, ONIVA08G23720, ONIVA08G23730, ONIVA08G23750, ONIVA08G23760, ONIVA08G23790,
ONIVA08G23810, ONIVA08G23820, ONIVA08G23840, ONIVA08G23860, ONIVA08G23940, ONIVA08G23960, ONIVA08G24000, ONIVA08G24020, ONIVA08G24040, ONIVA08G24060, ONIVA08G24070, ONIVA08G24080, ONIVA08G24090, ONIVA08G24120, ONIVA08G24150, ONIVA08G24170, ONIVA08G24180, ONIVA08G24190, ONIVA08G24220, ONIVA08G24230, ONIVA08G24240, ONIVA08G24250, ONIVA08G24280, ONIVA08G24320, ONIVA08G24330,
ONIVA08G24340, ONIVA08G24350, ONIVA08G24380, ONIVA08G24390, ONIVA08G24420, ONIVA08G24430, ONIVA08G24450, ONIVA08G24460, ONIVA08G24490, ONIVA08G24530, ONIVA08G24540, ONIVA08G24550, ONIVA08G24580, ONIVA08G24600, ONIVA08G24610, ONIVA08G24630, ONIVA08G24640, ONIVA08G24650, ONIVA08G24680, ONIVA08G24700, ONIVA08G24720, ONIVA08G24730, ONIVA08G24740, ONIVA08G24770, ONIVA08G24790,
ONIVA08G24810, ONIVA08G24820, ONIVA08G24830, ONIVA08G24870, ONIVA08G24890, ONIVA08G24930, ONIVA08G24950, ONIVA08G24960, ONIVA08G24970, ONIVA08G24980, ONIVA08G24990, ONIVA08G25060, ONIVA08G25100, ONIVA08G25150, ONIVA08G25180, ONIVA08G25190, ONIVA08G25220, ONIVA08G25230, ONIVA08G25260, ONIVA08G25270, ONIVA08G25280, ONIVA08G25290, ONIVA08G25310, ONIVA08G25360, ONIVA08G25370,
ONIVA08G25410, ONIVA08G25440, ONIVA08G25460, ONIVA08G25480, ONIVA08G25490, ONIVA08G25510, ONIVA08G25520, ONIVA08G25540, ONIVA08G25560, ONIVA08G25580, ONIVA08G25590, ONIVA08G25600, ONIVA08G25660, ONIVA08G25680, ONIVA08G25690, ONIVA08G25710, ONIVA08G25720, ONIVA08G25730, ONIVA08G25780, ONIVA08G25790, ONIVA08G25800, ONIVA08G25810, ONIVA08G25880, ONIVA08G25890, ONIVA08G25900,
ONIVA08G25910, ONIVA08G25920, ONIVA08G25930, ONIVA08G25940, ONIVA08G25950, ONIVA08G25970, ONIVA08G25980, ONIVA08G26020, ONIVA08G26030, ONIVA08G26150, ONIVA08G26160, ONIVA08G26170, ONIVA08G26180, ONIVA08G26200, ONIVA08G26210, ONIVA08G26220, ONIVA08G26240, ONIVA08G26250, ONIVA08G26290, ONIVA08G26310, ONIVA08G26340, ONIVA08G26360, ONIVA08G26380, ONIVA08G26390, ONIVA08G26410,
ONIVA08G26420, ONIVA08G26430, ONIVA08G26490, ONIVA08G26510, ONIVA08G26520, ONIVA08G26540, ONIVA08G26550, ONIVA08G26560, ONIVA08G26580, ONIVA08G26590, ONIVA08G26630, ONIVA08G26650, ONIVA08G26780, ONIVA08G26820, ONIVA08G26830, ONIVA08G26860, ONIVA08G26870, ONIVA08G26880, ONIVA08G26890, ONIVA08G27010, ONIVA09G00050, ONIVA09G00080, ONIVA09G00090, ONIVA09G00120, ONIVA09G00160,
ONIVA09G00170, ONIVA09G00220, ONIVA09G00240, ONIVA09G00250, ONIVA09G00280, ONIVA09G00300, ONIVA09G00310, ONIVA09G00340, ONIVA09G00350, ONIVA09G00360, ONIVA09G00370, ONIVA09G00500, ONIVA09G00510, ONIVA09G00540, ONIVA09G00550, ONIVA09G00560, ONIVA09G00570, ONIVA09G00630, ONIVA09G00640, ONIVA09G00650, ONIVA09G00660, ONIVA09G00700, ONIVA09G00720, ONIVA09G00740, ONIVA09G00760,
ONIVA09G00770, ONIVA09G00790, ONIVA09G00800, ONIVA09G00870, ONIVA09G00910, ONIVA09G00940, ONIVA09G00960, ONIVA09G00980, ONIVA09G01020, ONIVA09G01030, ONIVA09G01090, ONIVA09G01170, ONIVA09G01180, ONIVA09G01240, ONIVA09G01260, ONIVA09G01270, ONIVA09G01280, ONIVA09G01290, ONIVA09G01300, ONIVA09G01310, ONIVA09G01340, ONIVA09G01350, ONIVA09G01420, ONIVA09G01440, ONIVA09G01490,
ONIVA09G01510, ONIVA09G01550, ONIVA09G01650, ONIVA09G01670, ONIVA09G01740, ONIVA09G01750, ONIVA09G01760, ONIVA09G01820, ONIVA09G01930, ONIVA09G01980, ONIVA09G02000, ONIVA09G02030, ONIVA09G02050, ONIVA09G02100, ONIVA09G02120, ONIVA09G02130, ONIVA09G02170, ONIVA09G02210, ONIVA09G02220, ONIVA09G02250, ONIVA09G02280, ONIVA09G02320, ONIVA09G02360, ONIVA09G02370, ONIVA09G02390,
ONIVA09G02400, ONIVA09G02430, ONIVA09G02440, ONIVA09G02580, ONIVA09G02600, ONIVA09G02620, ONIVA09G02710, ONIVA09G02890, ONIVA09G02910, ONIVA09G02940, ONIVA09G02950, ONIVA09G02960, ONIVA09G03000, ONIVA09G03020, ONIVA09G03080, ONIVA09G03110, ONIVA09G03130, ONIVA09G03150, ONIVA09G03160, ONIVA09G03240, ONIVA09G03310, ONIVA09G03330, ONIVA09G03410, ONIVA09G03450, ONIVA09G03480,
ONIVA09G03490, ONIVA09G03500, ONIVA09G03510, ONIVA09G03530, ONIVA09G03550, ONIVA09G03560, ONIVA09G03590, ONIVA09G03630, ONIVA09G03650, ONIVA09G03660, ONIVA09G03670, ONIVA09G03710, ONIVA09G03720, ONIVA09G03750, ONIVA09G03800, ONIVA09G03830, ONIVA09G03870, ONIVA09G03900, ONIVA09G03910, ONIVA09G03930, ONIVA09G03980, ONIVA09G03990, ONIVA09G04020, ONIVA09G04030, ONIVA09G04070,
ONIVA09G04090, ONIVA09G04100, ONIVA09G04140, ONIVA09G04170, ONIVA09G04180, ONIVA09G04200, ONIVA09G04210, ONIVA09G04250, ONIVA09G04310, ONIVA09G04430, ONIVA09G04500, ONIVA09G04520, ONIVA09G04530, ONIVA09G04540, ONIVA09G04550, ONIVA09G04560, ONIVA09G04580, ONIVA09G04590, ONIVA09G04610, ONIVA09G04630, ONIVA09G04640, ONIVA09G04670, ONIVA09G04700, ONIVA09G04710, ONIVA09G04740,
ONIVA09G04750, ONIVA09G04780, ONIVA09G04930, ONIVA09G04940, ONIVA09G04970, ONIVA09G04980, ONIVA09G05010, ONIVA09G05080, ONIVA09G05130, ONIVA09G05140, ONIVA09G05170, ONIVA09G05180, ONIVA09G05190, ONIVA09G05260, ONIVA09G05280, ONIVA09G05290, ONIVA09G05320, ONIVA09G05350, ONIVA09G05360, ONIVA09G05370, ONIVA09G05390, ONIVA09G05400, ONIVA09G05450, ONIVA09G05500, ONIVA09G05510,
ONIVA09G05560, ONIVA09G05570, ONIVA09G05580, ONIVA09G05600, ONIVA09G05610, ONIVA09G05620, ONIVA09G05630, ONIVA09G05770, ONIVA09G05780, ONIVA09G05810, ONIVA09G05820, ONIVA09G05830, ONIVA09G05850, ONIVA09G05860, ONIVA09G05870, ONIVA09G05880, ONIVA09G05890, ONIVA09G05900, ONIVA09G05920, ONIVA09G05930, ONIVA09G05950, ONIVA09G05960, ONIVA09G05970, ONIVA09G06070, ONIVA09G06080,
ONIVA09G06140, ONIVA09G06150, ONIVA09G06170, ONIVA09G06210, ONIVA09G06250, ONIVA09G06260, ONIVA09G06270, ONIVA09G06330, ONIVA09G06350, ONIVA09G06360, ONIVA09G06380, ONIVA09G06390, ONIVA09G06430, ONIVA09G06450, ONIVA09G06460, ONIVA09G06470, ONIVA09G06480, ONIVA09G06500, ONIVA09G06520, ONIVA09G06540, ONIVA09G06580, ONIVA09G06590, ONIVA09G06600, ONIVA09G06660, ONIVA09G06750,
ONIVA09G06790, ONIVA09G06930, ONIVA09G06950, ONIVA09G06980, ONIVA09G07000, ONIVA09G07010, ONIVA09G07020, ONIVA09G07030, ONIVA09G07040, ONIVA09G07050, ONIVA09G07070, ONIVA09G07080, ONIVA09G07100, ONIVA09G07120, ONIVA09G07130, ONIVA09G07160, ONIVA09G07170, ONIVA09G07180, ONIVA09G07190, ONIVA09G07210, ONIVA09G07220, ONIVA09G07240, ONIVA09G07250, ONIVA09G07260, ONIVA09G07270,
ONIVA09G07280, ONIVA09G07340, ONIVA09G07350, ONIVA09G07370, ONIVA09G07380, ONIVA09G07390, ONIVA09G07410, ONIVA09G07420, ONIVA09G07430, ONIVA09G07440, ONIVA09G07450, ONIVA09G07480, ONIVA09G07500, ONIVA09G07530, ONIVA09G07540, ONIVA09G07550, ONIVA09G07570, ONIVA09G07630, ONIVA09G07640, ONIVA09G07650, ONIVA09G07670, ONIVA09G07680, ONIVA09G07770, ONIVA09G07780, ONIVA09G07800,
ONIVA09G07820, ONIVA09G07830, ONIVA09G07840, ONIVA09G07890, ONIVA09G07900, ONIVA09G07910, ONIVA09G07950, ONIVA09G07970, ONIVA09G07980, ONIVA09G08010, ONIVA09G08030, ONIVA09G08060, ONIVA09G08070, ONIVA09G08080, ONIVA09G08110, ONIVA09G08130, ONIVA09G08140, ONIVA09G08180, ONIVA09G08200, ONIVA09G08220, ONIVA09G08280, ONIVA09G08330, ONIVA09G08340, ONIVA09G08350, ONIVA09G08360,
ONIVA09G08380, ONIVA09G08430, ONIVA09G08450, ONIVA09G08520, ONIVA09G08540, ONIVA09G08570, ONIVA09G08610, ONIVA09G08630, ONIVA09G08640, ONIVA09G08710, ONIVA09G08720, ONIVA09G08730, ONIVA09G08790, ONIVA09G08830, ONIVA09G08840, ONIVA09G08860, ONIVA09G08920, ONIVA09G08930, ONIVA09G08970, ONIVA09G08990, ONIVA09G09010, ONIVA09G09050, ONIVA09G09060, ONIVA09G09080, ONIVA09G09120,
ONIVA09G09140, ONIVA09G09170, ONIVA09G09270, ONIVA09G09280, ONIVA09G09310, ONIVA09G09320, ONIVA09G09330, ONIVA09G09340, ONIVA09G09370, ONIVA09G09380, ONIVA09G09390, ONIVA09G09410, ONIVA09G09450, ONIVA09G09470, ONIVA09G09480, ONIVA09G09490, ONIVA09G09500, ONIVA09G09510, ONIVA09G09520, ONIVA09G09550, ONIVA09G09560, ONIVA09G09570, ONIVA09G09580, ONIVA09G09590, ONIVA09G09600,
ONIVA09G09610, ONIVA09G09620, ONIVA09G09640, ONIVA09G09670, ONIVA09G09690, ONIVA09G09710, ONIVA09G09720, ONIVA09G09730, ONIVA09G09750, ONIVA09G09760, ONIVA09G09800, ONIVA09G09830, ONIVA09G09850, ONIVA09G09860, ONIVA09G09870, ONIVA09G09880, ONIVA09G09900, ONIVA09G09920, ONIVA09G09930, ONIVA09G09940, ONIVA09G09960, ONIVA09G09990, ONIVA09G10010, ONIVA09G10020, ONIVA09G10070,
ONIVA09G10080, ONIVA09G10090, ONIVA09G10110, ONIVA09G10140, ONIVA09G10160, ONIVA09G10180, ONIVA09G10190, ONIVA09G10210, ONIVA09G10220, ONIVA09G10230, ONIVA09G10240, ONIVA09G10290, ONIVA09G10300, ONIVA09G10370, ONIVA09G10410, ONIVA09G10420, ONIVA09G10580, ONIVA09G10590, ONIVA09G10610, ONIVA09G10720, ONIVA09G10740, ONIVA09G10750, ONIVA09G10780, ONIVA09G10790, ONIVA09G10820,
ONIVA09G10860, ONIVA09G10870, ONIVA09G10880, ONIVA09G10890, ONIVA09G10910, ONIVA09G10920, ONIVA09G10950, ONIVA09G10960, ONIVA09G10970, ONIVA09G11030, ONIVA09G11040, ONIVA09G11060, ONIVA09G11090, ONIVA09G11120, ONIVA09G11160, ONIVA09G11180, ONIVA09G11190, ONIVA09G11200, ONIVA09G11210, ONIVA09G11220, ONIVA09G11240, ONIVA09G11270, ONIVA09G11290, ONIVA09G11300, ONIVA09G11310,
ONIVA09G11340, ONIVA09G11400, ONIVA09G11410, ONIVA09G11480, ONIVA09G11520, ONIVA09G11590, ONIVA09G11630, ONIVA09G11640, ONIVA09G11670, ONIVA09G11680, ONIVA09G11700, ONIVA09G11730, ONIVA09G11740, ONIVA09G11770, ONIVA09G11790, ONIVA09G11830, ONIVA09G11840, ONIVA09G11860, ONIVA09G11870, ONIVA09G11890, ONIVA09G11910, ONIVA09G11930, ONIVA09G11950, ONIVA09G11960, ONIVA09G11980,
ONIVA09G11990, ONIVA09G12010, ONIVA09G12020, ONIVA09G12040, ONIVA09G12050, ONIVA09G12060, ONIVA09G12080, ONIVA09G12090, ONIVA09G12100, ONIVA09G12180, ONIVA09G12190, ONIVA09G12210, ONIVA09G12230, ONIVA09G12270, ONIVA09G12300, ONIVA09G12310, ONIVA09G12320, ONIVA09G12330, ONIVA09G12340, ONIVA09G12360, ONIVA09G12370, ONIVA09G12380, ONIVA09G12390, ONIVA09G12450, ONIVA09G12470,
ONIVA09G12480, ONIVA09G12490, ONIVA09G12500, ONIVA09G12510, ONIVA09G12520, ONIVA09G12560, ONIVA09G12580, ONIVA09G12610, ONIVA09G12630, ONIVA09G12640, ONIVA09G12660, ONIVA09G12680, ONIVA09G12700, ONIVA09G12710, ONIVA09G12730, ONIVA09G12770, ONIVA09G12790, ONIVA09G12820, ONIVA09G12830, ONIVA09G12840, ONIVA09G12890, ONIVA09G12910, ONIVA09G12920, ONIVA09G13020, ONIVA09G13040,
ONIVA09G13090, ONIVA09G13100, ONIVA09G13110, ONIVA09G13120, ONIVA09G13140, ONIVA09G13190, ONIVA09G13210, ONIVA09G13230, ONIVA09G13240, ONIVA09G13260, ONIVA09G13280, ONIVA09G13320, ONIVA09G13330, ONIVA09G13360, ONIVA09G13450, ONIVA09G13480, ONIVA09G13520, ONIVA09G13530, ONIVA09G13570, ONIVA09G13580, ONIVA09G13620, ONIVA09G13660, ONIVA09G13670, ONIVA09G13680, ONIVA09G13700,
ONIVA09G13710, ONIVA09G13720, ONIVA09G13730, ONIVA09G13740, ONIVA09G13810, ONIVA09G13820, ONIVA09G13880, ONIVA09G13900, ONIVA09G13930, ONIVA09G13950, ONIVA09G13960, ONIVA09G13970, ONIVA09G14030, ONIVA09G14070, ONIVA09G14080, ONIVA09G14100, ONIVA09G14210, ONIVA09G14220, ONIVA09G14250, ONIVA09G14260, ONIVA09G14290, ONIVA09G14310, ONIVA09G14320, ONIVA09G14380, ONIVA09G14390,
ONIVA09G14400, ONIVA09G14430, ONIVA09G14450, ONIVA09G14460, ONIVA09G14470, ONIVA09G14520, ONIVA09G14550, ONIVA09G14580, ONIVA09G14590, ONIVA09G14630, ONIVA09G14640, ONIVA09G14670, ONIVA09G14680, ONIVA09G14710, ONIVA09G14740, ONIVA09G14750, ONIVA09G14790, ONIVA09G14850, ONIVA09G14870, ONIVA09G14880, ONIVA09G14890, ONIVA09G14930, ONIVA09G14970, ONIVA09G15000, ONIVA09G15010,
ONIVA09G15020, ONIVA09G15030, ONIVA09G15040, ONIVA09G15080, ONIVA09G15100, ONIVA09G15110, ONIVA09G15120, ONIVA09G15130, ONIVA09G15140, ONIVA09G15150, ONIVA09G15180, ONIVA09G15220, ONIVA09G15260, ONIVA09G15280, ONIVA09G15350, ONIVA09G15390, ONIVA09G15400, ONIVA09G15410, ONIVA09G15420, ONIVA09G15430, ONIVA09G15440, ONIVA09G15450, ONIVA09G15460, ONIVA09G15470, ONIVA09G15480,
ONIVA09G15500, ONIVA09G15520, ONIVA09G15530, ONIVA09G15550, ONIVA09G15560, ONIVA09G15580, ONIVA09G15600, ONIVA09G15620, ONIVA09G15660, ONIVA09G15680, ONIVA09G15700, ONIVA09G15710, ONIVA09G15720, ONIVA09G15730, ONIVA09G15760, ONIVA09G15790, ONIVA09G15830, ONIVA09G15840, ONIVA09G15870, ONIVA09G15880, ONIVA09G15890, ONIVA09G15900, ONIVA09G15910, ONIVA09G15920, ONIVA09G15950,
ONIVA09G15960, ONIVA09G15970, ONIVA09G15980, ONIVA09G16040, ONIVA09G16050, ONIVA09G16080, ONIVA09G16100, ONIVA09G16180, ONIVA09G16210, ONIVA09G16250, ONIVA09G16260, ONIVA09G16310, ONIVA09G16340, ONIVA09G16390, ONIVA09G16420, ONIVA09G16430, ONIVA09G16440, ONIVA09G16470, ONIVA09G16490, ONIVA09G16500, ONIVA09G16510, ONIVA09G16520, ONIVA09G16530, ONIVA09G16540, ONIVA09G16560,
ONIVA09G16570, ONIVA09G16580, ONIVA09G16590, ONIVA09G16600, ONIVA09G16620, ONIVA09G16630, ONIVA09G16640, ONIVA09G16660, ONIVA09G16680, ONIVA09G16700, ONIVA09G16710, ONIVA09G16720, ONIVA09G16750, ONIVA09G16760, ONIVA09G16770, ONIVA09G16780, ONIVA09G16810, ONIVA09G16850, ONIVA09G16860, ONIVA09G16870, ONIVA09G16890, ONIVA09G16930, ONIVA09G17000, ONIVA09G17050, ONIVA09G17060,
ONIVA09G17070, ONIVA09G17090, ONIVA09G17120, ONIVA09G17190, ONIVA09G17200, ONIVA09G17210, ONIVA09G17220, ONIVA09G17280, ONIVA09G17300, ONIVA09G17310, ONIVA09G17320, ONIVA09G17370, ONIVA09G17380, ONIVA09G17400, ONIVA09G17410, ONIVA09G17430, ONIVA09G17460, ONIVA09G17480, ONIVA09G17500, ONIVA09G17530, ONIVA09G17540, ONIVA09G17550, ONIVA09G17570, ONIVA09G17600, ONIVA09G17610,
ONIVA09G17620, ONIVA09G17680, ONIVA09G17690, ONIVA09G17710, ONIVA09G17720, ONIVA09G17750, ONIVA09G17770, ONIVA09G17800, ONIVA09G17810, ONIVA09G17830, ONIVA09G17850, ONIVA09G17870, ONIVA09G17880, ONIVA09G17910, ONIVA09G17940, ONIVA09G17960, ONIVA09G17980, ONIVA09G18000, ONIVA09G18010, ONIVA09G18020, ONIVA09G18030, ONIVA09G18090, ONIVA09G18100, ONIVA09G18120, ONIVA09G18130,
ONIVA09G18150, ONIVA09G18160, ONIVA09G18170, ONIVA09G18180, ONIVA09G18200, ONIVA09G18220, ONIVA09G18230, ONIVA09G18240, ONIVA09G18250, ONIVA09G18260, ONIVA09G18270, ONIVA09G18290, ONIVA09G18300, ONIVA09G18310, ONIVA09G18330, ONIVA09G18390, ONIVA09G18400, ONIVA09G18430, ONIVA09G18440, ONIVA09G18450, ONIVA09G18470, ONIVA09G18480, ONIVA09G18530, ONIVA09G18550, ONIVA09G18560,
ONIVA09G18570, ONIVA09G18600, ONIVA09G18610, ONIVA09G18670, ONIVA09G18690, ONIVA09G18710, ONIVA09G18720, ONIVA09G18730, ONIVA09G18750, ONIVA09G18770, ONIVA09G18780, ONIVA09G18790, ONIVA09G18810, ONIVA09G18840, ONIVA09G18870, ONIVA09G18880, ONIVA09G18900, ONIVA09G18910, ONIVA09G18940, ONIVA09G18950, ONIVA09G18960, ONIVA09G18970, ONIVA09G18990, ONIVA09G19010, ONIVA09G19030,
ONIVA09G19040, ONIVA09G19050, ONIVA09G19060, ONIVA09G19090, ONIVA09G19100, ONIVA09G19110, ONIVA09G19120, ONIVA09G19130, ONIVA09G19140, ONIVA09G19150, ONIVA09G19170, ONIVA09G19180, ONIVA09G19190, ONIVA09G19200, ONIVA09G19220, ONIVA09G19240, ONIVA09G19250, ONIVA09G19260, ONIVA09G19280, ONIVA09G19300, ONIVA09G19310, ONIVA09G19320, ONIVA09G19330, ONIVA09G19340, ONIVA09G19350,
ONIVA09G19440, ONIVA09G19480, ONIVA09G19490, ONIVA09G19510, ONIVA09G19520, ONIVA09G19530, ONIVA09G19540, ONIVA09G19560, ONIVA09G19600, ONIVA09G19670, ONIVA09G19680, ONIVA09G19690, ONIVA09G19710, ONIVA09G19730, ONIVA09G19750, ONIVA09G19780, ONIVA09G19800, ONIVA09G19820, ONIVA09G19870, ONIVA09G19880, ONIVA09G19900, ONIVA09G19910, ONIVA09G19920, ONIVA09G19970, ONIVA09G19990,
ONIVA09G20060, ONIVA09G20070, ONIVA09G20140, ONIVA09G20150, ONIVA09G20160, ONIVA09G20190, ONIVA09G20240, ONIVA09G20280, ONIVA09G20300, ONIVA09G20310, ONIVA09G20320, ONIVA09G20330, ONIVA09G20360, ONIVA09G20380, ONIVA09G20410, ONIVA09G20430, ONIVA09G20470, ONIVA09G20490, ONIVA09G20500, ONIVA09G20510, ONIVA09G20560, ONIVA09G20580, ONIVA09G20630, ONIVA09G20670, ONIVA09G20680,
ONIVA09G20690, ONIVA09G20700, ONIVA09G20720, ONIVA09G20760, ONIVA09G20790, ONIVA09G20840, ONIVA09G20850, ONIVA09G20910, ONIVA09G20930, ONIVA09G20940, ONIVA10G00010, ONIVA10G00060, ONIVA10G00070, ONIVA10G00090, ONIVA10G00120, ONIVA10G00130, ONIVA10G00140, ONIVA10G00170, ONIVA10G00180, ONIVA10G00240, ONIVA10G00260, ONIVA10G00270, ONIVA10G00280, ONIVA10G00290, ONIVA10G00310,
ONIVA10G00330, ONIVA10G00360, ONIVA10G00370, ONIVA10G00380, ONIVA10G00400, ONIVA10G00420, ONIVA10G00480, ONIVA10G00530, ONIVA10G00580, ONIVA10G00590, ONIVA10G00600, ONIVA10G00610, ONIVA10G00620, ONIVA10G00640, ONIVA10G00660, ONIVA10G00710, ONIVA10G00730, ONIVA10G00790, ONIVA10G00820, ONIVA10G00850, ONIVA10G00940, ONIVA10G00960, ONIVA10G00980, ONIVA10G00990, ONIVA10G01070,
ONIVA10G01080, ONIVA10G01120, ONIVA10G01150, ONIVA10G01170, ONIVA10G01210, ONIVA10G01230, ONIVA10G01240, ONIVA10G01250, ONIVA10G01270, ONIVA10G01280, ONIVA10G01300, ONIVA10G01340, ONIVA10G01380, ONIVA10G01430, ONIVA10G01440, ONIVA10G01450, ONIVA10G01460, ONIVA10G01480, ONIVA10G01520, ONIVA10G01540, ONIVA10G01580, ONIVA10G01630, ONIVA10G01650, ONIVA10G01680, ONIVA10G01700,
ONIVA10G01710, ONIVA10G01790, ONIVA10G01800, ONIVA10G01850, ONIVA10G01890, ONIVA10G01910, ONIVA10G01920, ONIVA10G01950, ONIVA10G01990, ONIVA10G02000, ONIVA10G02110, ONIVA10G02170, ONIVA10G02180, ONIVA10G02200, ONIVA10G02210, ONIVA10G02220, ONIVA10G02240, ONIVA10G02260, ONIVA10G02280, ONIVA10G02330, ONIVA10G02380, ONIVA10G02390, ONIVA10G02470, ONIVA10G02510, ONIVA10G02550,
ONIVA10G02600, ONIVA10G02630, ONIVA10G02640, ONIVA10G02650, ONIVA10G02670, ONIVA10G02680, ONIVA10G02700, ONIVA10G02710, ONIVA10G02740, ONIVA10G02780, ONIVA10G02820, ONIVA10G02830, ONIVA10G02840, ONIVA10G02850, ONIVA10G02860, ONIVA10G02870, ONIVA10G02880, ONIVA10G02910, ONIVA10G02930, ONIVA10G02960, ONIVA10G02970, ONIVA10G02980, ONIVA10G03030, ONIVA10G03040, ONIVA10G03070,
ONIVA10G03120, ONIVA10G03170, ONIVA10G03190, ONIVA10G03200, ONIVA10G03210, ONIVA10G03220, ONIVA10G03230, ONIVA10G03250, ONIVA10G03290, ONIVA10G03300, ONIVA10G03320, ONIVA10G03360, ONIVA10G03390, ONIVA10G03400, ONIVA10G03440, ONIVA10G03530, ONIVA10G03590, ONIVA10G03610, ONIVA10G03620, ONIVA10G03630, ONIVA10G03670, ONIVA10G03710, ONIVA10G03730, ONIVA10G03770, ONIVA10G03790,
ONIVA10G03800, ONIVA10G03850, ONIVA10G03900, ONIVA10G03940, ONIVA10G03950, ONIVA10G03970, ONIVA10G03980, ONIVA10G03990, ONIVA10G04000, ONIVA10G04010, ONIVA10G04040, ONIVA10G04070, ONIVA10G04080, ONIVA10G04190, ONIVA10G04200, ONIVA10G04210, ONIVA10G04260, ONIVA10G04280, ONIVA10G04290, ONIVA10G04320, ONIVA10G04380, ONIVA10G04390, ONIVA10G04420, ONIVA10G04430, ONIVA10G04450,
ONIVA10G04470, ONIVA10G04540, ONIVA10G04610, ONIVA10G04740, ONIVA10G04750, ONIVA10G04780, ONIVA10G04800, ONIVA10G04820, ONIVA10G04850, ONIVA10G04860, ONIVA10G04890, ONIVA10G04990, ONIVA10G05000, ONIVA10G05060, ONIVA10G05100, ONIVA10G05110, ONIVA10G05120, ONIVA10G05180, ONIVA10G05230, ONIVA10G05280, ONIVA10G05300, ONIVA10G05320, ONIVA10G05330, ONIVA10G05360, ONIVA10G05370,
ONIVA10G05390, ONIVA10G05400, ONIVA10G05430, ONIVA10G05490, ONIVA10G05560, ONIVA10G05800, ONIVA10G05810, ONIVA10G05830, ONIVA10G05860, ONIVA10G05980, ONIVA10G06000, ONIVA10G06010, ONIVA10G06030, ONIVA10G06060, ONIVA10G06070, ONIVA10G06080, ONIVA10G06090, ONIVA10G06110, ONIVA10G06120, ONIVA10G06130, ONIVA10G06150, ONIVA10G06160, ONIVA10G06220, ONIVA10G06260, ONIVA10G06270,
ONIVA10G06320, ONIVA10G06390, ONIVA10G06400, ONIVA10G06440, ONIVA10G06450, ONIVA10G06520, ONIVA10G06530, ONIVA10G06540, ONIVA10G06560, ONIVA10G06570, ONIVA10G06580, ONIVA10G06590, ONIVA10G06630, ONIVA10G06660, ONIVA10G06690, ONIVA10G06700, ONIVA10G06730, ONIVA10G06770, ONIVA10G06780, ONIVA10G06790, ONIVA10G06800, ONIVA10G06810, ONIVA10G06840, ONIVA10G06860, ONIVA10G06920,
ONIVA10G06960, ONIVA10G06970, ONIVA10G07000, ONIVA10G07040, ONIVA10G07080, ONIVA10G07090, ONIVA10G07100, ONIVA10G07110, ONIVA10G07120, ONIVA10G07170, ONIVA10G07180, ONIVA10G07240, ONIVA10G07250, ONIVA10G07260, ONIVA10G07270, ONIVA10G07280, ONIVA10G07300, ONIVA10G07310, ONIVA10G07340, ONIVA10G07360, ONIVA10G07370, ONIVA10G07390, ONIVA10G07430, ONIVA10G07460, ONIVA10G07470,
ONIVA10G07480, ONIVA10G07520, ONIVA10G07530, ONIVA10G07540, ONIVA10G07550, ONIVA10G07570, ONIVA10G07670, ONIVA10G07690, ONIVA10G07700, ONIVA10G07750, ONIVA10G07760, ONIVA10G07770, ONIVA10G07780, ONIVA10G07850, ONIVA10G07880, ONIVA10G07900, ONIVA10G07950, ONIVA10G07980, ONIVA10G08070, ONIVA10G08080, ONIVA10G08090, ONIVA10G08110, ONIVA10G08130, ONIVA10G08160, ONIVA10G08170,
ONIVA10G08180, ONIVA10G08240, ONIVA10G08270, ONIVA10G08280, ONIVA10G08290, ONIVA10G08300, ONIVA10G08310, ONIVA10G08330, ONIVA10G08340, ONIVA10G08410, ONIVA10G08430, ONIVA10G08480, ONIVA10G08500, ONIVA10G08510, ONIVA10G08520, ONIVA10G08530, ONIVA10G08550, ONIVA10G08560, ONIVA10G08570, ONIVA10G08590, ONIVA10G08600, ONIVA10G08630, ONIVA10G08640, ONIVA10G08650, ONIVA10G08660,
ONIVA10G08690, ONIVA10G08720, ONIVA10G08750, ONIVA10G08760, ONIVA10G08770, ONIVA10G08780, ONIVA10G08820, ONIVA10G08860, ONIVA10G08870, ONIVA10G08880, ONIVA10G08890, ONIVA10G08920, ONIVA10G08930, ONIVA10G08940, ONIVA10G08950, ONIVA10G09000, ONIVA10G09020, ONIVA10G09030, ONIVA10G09050, ONIVA10G09070, ONIVA10G09100, ONIVA10G09110, ONIVA10G09130, ONIVA10G09140, ONIVA10G09180,
ONIVA10G09190, ONIVA10G09200, ONIVA10G09210, ONIVA10G09260, ONIVA10G09270, ONIVA10G09280, ONIVA10G09310, ONIVA10G09350, ONIVA10G09390, ONIVA10G09460, ONIVA10G09500, ONIVA10G09540, ONIVA10G09590, ONIVA10G09600, ONIVA10G09620, ONIVA10G09630, ONIVA10G09640, ONIVA10G09650, ONIVA10G09660, ONIVA10G09670, ONIVA10G09680, ONIVA10G09690, ONIVA10G09710, ONIVA10G09730, ONIVA10G09740,
ONIVA10G09810, ONIVA10G09860, ONIVA10G09920, ONIVA10G09930, ONIVA10G09940, ONIVA10G09950, ONIVA10G10000, ONIVA10G10010, ONIVA10G10020, ONIVA10G10030, ONIVA10G10070, ONIVA10G10080, ONIVA10G10100, ONIVA10G10150, ONIVA10G10220, ONIVA10G10240, ONIVA10G10270, ONIVA10G10280, ONIVA10G10330, ONIVA10G10350, ONIVA10G10360, ONIVA10G10370, ONIVA10G10400, ONIVA10G10420, ONIVA10G10430,
ONIVA10G10440, ONIVA10G10460, ONIVA10G10490, ONIVA10G10530, ONIVA10G10570, ONIVA10G10590, ONIVA10G10630, ONIVA10G10640, ONIVA10G10660, ONIVA10G10670, ONIVA10G10690, ONIVA10G10700, ONIVA10G10710, ONIVA10G10750, ONIVA10G10760, ONIVA10G10820, ONIVA10G10830, ONIVA10G10840, ONIVA10G10860, ONIVA10G10920, ONIVA10G10980, ONIVA10G11010, ONIVA10G11080, ONIVA10G11170, ONIVA10G11210,
ONIVA10G11380, ONIVA10G11410, ONIVA10G11420, ONIVA10G11460, ONIVA10G11480, ONIVA10G11490, ONIVA10G11500, ONIVA10G11520, ONIVA10G11560, ONIVA10G11570, ONIVA10G11590, ONIVA10G11600, ONIVA10G11610, ONIVA10G11620, ONIVA10G11630, ONIVA10G11640, ONIVA10G11650, ONIVA10G11660, ONIVA10G11670, ONIVA10G11680, ONIVA10G11690, ONIVA10G11700, ONIVA10G11730, ONIVA10G11740, ONIVA10G11770,
ONIVA10G11790, ONIVA10G11830, ONIVA10G11840, ONIVA10G11860, ONIVA10G11870, ONIVA10G11900, ONIVA10G11920, ONIVA10G11950, ONIVA10G11970, ONIVA10G11980, ONIVA10G12000, ONIVA10G12010, ONIVA10G12030, ONIVA10G12080, ONIVA10G12090, ONIVA10G12100, ONIVA10G12110, ONIVA10G12120, ONIVA10G12140, ONIVA10G12180, ONIVA10G12190, ONIVA10G12200, ONIVA10G12210, ONIVA10G12250, ONIVA10G12260,
ONIVA10G12290, ONIVA10G12320, ONIVA10G12350, ONIVA10G12370, ONIVA10G12390, ONIVA10G12410, ONIVA10G12440, ONIVA10G12450, ONIVA10G12470, ONIVA10G12480, ONIVA10G12490, ONIVA10G12500, ONIVA10G12520, ONIVA10G12530, ONIVA10G12550, ONIVA10G12560, ONIVA10G12580, ONIVA10G12620, ONIVA10G12630, ONIVA10G12670, ONIVA10G12680, ONIVA10G12710, ONIVA10G12720, ONIVA10G12730, ONIVA10G12860,
ONIVA10G12870, ONIVA10G12900, ONIVA10G12950, ONIVA10G12960, ONIVA10G12980, ONIVA10G13010, ONIVA10G13040, ONIVA10G13080, ONIVA10G13190, ONIVA10G13210, ONIVA10G13220, ONIVA10G13250, ONIVA10G13260, ONIVA10G13290, ONIVA10G13330, ONIVA10G13340, ONIVA10G13350, ONIVA10G13370, ONIVA10G13380, ONIVA10G13430, ONIVA10G13440, ONIVA10G13490, ONIVA10G13510, ONIVA10G13540, ONIVA10G13560,
ONIVA10G13570, ONIVA10G13630, ONIVA10G13640, ONIVA10G13690, ONIVA10G13700, ONIVA10G13780, ONIVA10G13790, ONIVA10G13800, ONIVA10G13810, ONIVA10G13840, ONIVA10G13900, ONIVA10G13940, ONIVA10G13980, ONIVA10G13990, ONIVA10G14020, ONIVA10G14060, ONIVA10G14080, ONIVA10G14100, ONIVA10G14170, ONIVA10G14220, ONIVA10G14290, ONIVA10G14350, ONIVA10G14370, ONIVA10G14430, ONIVA10G14440,
ONIVA10G14480, ONIVA10G14490, ONIVA10G14500, ONIVA10G14520, ONIVA10G14540, ONIVA10G14560, ONIVA10G14570, ONIVA10G14600, ONIVA10G14630, ONIVA10G14650, ONIVA10G14720, ONIVA10G14730, ONIVA10G14750, ONIVA10G14760, ONIVA10G14770, ONIVA10G14780, ONIVA10G14810, ONIVA10G14820, ONIVA10G14850, ONIVA10G14860, ONIVA10G14870, ONIVA10G14930, ONIVA10G14940, ONIVA10G14970, ONIVA10G14990,
ONIVA10G15040, ONIVA10G15050, ONIVA10G15090, ONIVA10G15120, ONIVA10G15140, ONIVA10G15150, ONIVA10G15180, ONIVA10G15190, ONIVA10G15210, ONIVA10G15220, ONIVA10G15250, ONIVA10G15290, ONIVA10G15320, ONIVA10G15330, ONIVA10G15360, ONIVA10G15390, ONIVA10G15400, ONIVA10G15410, ONIVA10G15420, ONIVA10G15450, ONIVA10G15460, ONIVA10G15490, ONIVA10G15510, ONIVA10G15530, ONIVA10G15550,
ONIVA10G15560, ONIVA10G15590, ONIVA10G15620, ONIVA10G15630, ONIVA10G15640, ONIVA10G15670, ONIVA10G15700, ONIVA10G15730, ONIVA10G15740, ONIVA10G15760, ONIVA10G15780, ONIVA10G15810, ONIVA10G15830, ONIVA10G15840, ONIVA10G15890, ONIVA10G15900, ONIVA10G15930, ONIVA10G15950, ONIVA10G15980, ONIVA10G15990, ONIVA10G16010, ONIVA10G16070, ONIVA10G16140, ONIVA10G16170, ONIVA10G16190,
ONIVA10G16200, ONIVA10G16210, ONIVA10G16230, ONIVA10G16270, ONIVA10G16280, ONIVA10G16300, ONIVA10G16310, ONIVA10G16340, ONIVA10G16360, ONIVA10G16380, ONIVA10G16460, ONIVA10G16480, ONIVA10G16490, ONIVA10G16510, ONIVA10G16520, ONIVA10G16550, ONIVA10G16650, ONIVA10G16670, ONIVA10G16680, ONIVA10G16690, ONIVA10G16700, ONIVA10G16710, ONIVA10G16720, ONIVA10G16730, ONIVA10G16740,
ONIVA10G16800, ONIVA10G16810, ONIVA10G16840, ONIVA10G16850, ONIVA10G16860, ONIVA10G16880, ONIVA10G16890, ONIVA10G16900, ONIVA10G16940, ONIVA10G16950, ONIVA10G16960, ONIVA10G16970, ONIVA10G16980, ONIVA10G16990, ONIVA10G17020, ONIVA10G17030, ONIVA10G17040, ONIVA10G17080, ONIVA10G17150, ONIVA10G17170, ONIVA10G17180, ONIVA10G17190, ONIVA10G17200, ONIVA10G17210, ONIVA10G17220,
ONIVA10G17230, ONIVA10G17240, ONIVA10G17250, ONIVA10G17300, ONIVA10G17320, ONIVA10G17350, ONIVA10G17400, ONIVA10G17410, ONIVA10G17450, ONIVA10G17480, ONIVA10G17490, ONIVA10G17500, ONIVA10G17510, ONIVA10G17520, ONIVA10G17550, ONIVA10G17570, ONIVA10G17580, ONIVA10G17590, ONIVA10G17600, ONIVA10G17610, ONIVA10G17630, ONIVA10G17650, ONIVA10G17660, ONIVA10G17670, ONIVA10G17680,
ONIVA10G17730, ONIVA10G17760, ONIVA10G17820, ONIVA10G17830, ONIVA10G17840, ONIVA10G17850, ONIVA10G17870, ONIVA10G17900, ONIVA10G17920, ONIVA10G17970, ONIVA10G17990, ONIVA10G18000, ONIVA10G18010, ONIVA10G18020, ONIVA10G18030, ONIVA10G18040, ONIVA10G18060, ONIVA10G18070, ONIVA10G18110, ONIVA10G18130, ONIVA10G18140, ONIVA10G18150, ONIVA10G18170, ONIVA10G18180, ONIVA10G18190

Regulon: ONIVA01G04930 targets
